Arginine and proline metabolism - Microcystis aeruginosa
KEGG pathway mar00330
Organism: Microcystis aeruginosa (Prokaryotes > Bacteria > Cyanobacteriota > Microcystis)
Genes are placed on KEGG's reference pathway by orthology. The organism may not use every step.
Class: Metabolism > Amino acid metabolism

Polyamine biosynthesis, arginine => agmatine => putrescine => spermidine (module M00133, complete in this genome):
1. L-Arginine => Agmatine. L-Arginine <=> Agmatine + CO2 (R00566, EC 4.1.1.19). Catalysed by arginine decarboxylase: MAE_46810.
2. Agmatine => Putrescine. Agmatine + H2O <=> Putrescine + Urea (R01157, EC 3.5.3.11). Catalysed by agmatinase: MAE_18840, MAE_47100.
3. New starting compound: S-Adenosyl-L-methionine => S-Adenosylmethioninamine. S-Adenosyl-L-methionine + H+ <=> S-Adenosylmethioninamine + CO2 (R00178, EC 4.1.1.50). Catalysed by S-adenosylmethionine decarboxylase: MAE_40560.
4. S-Adenosylmethioninamine + Putrescine => Spermidine. S-Adenosylmethioninamine + Putrescine <=> 5'-Methylthioadenosine + Spermidine (R01920, EC 2.5.1.16). Catalysed by spermidine synthase: MAE_08080.

Proline biosynthesis, glutamate => proline (module M00015, complete in this genome):
1. L-Glutamate => L-Glutamyl 5-phosphate. ATP + L-Glutamate <=> ADP + L-Glutamyl 5-phosphate (R00239, EC 2.7.2.11). Catalysed by glutamate 5-kinase: proB (MAE_21650).
2. L-Glutamyl 5-phosphate => L-Glutamate 5-semialdehyde. L-Glutamate 5-semialdehyde + Orthophosphate + NADP+ <=> L-Glutamyl 5-phosphate + NADPH + H+ (R03313, EC 1.2.1.41). Catalysed by glutamate-5-semialdehyde dehydrogenase: proA (MAE_32260), proA (MAE_50300).
3. L-Glutamate 5-semialdehyde <=> (S)-1-Pyrroline-5-carboxylate. L-Glutamate 5-semialdehyde <=> (S)-1-Pyrroline-5-carboxylate + H2O (R03314). Non-enzymatic.
4. (S)-1-Pyrroline-5-carboxylate <=> L-Proline. L-Proline + NADP+ <=> (S)-1-Pyrroline-5-carboxylate + NADPH + H+ (R01251, EC 1.5.1.2). Catalysed by pyrroline-5-carboxylate reductase: proC (MAE_55900).

Proline degradation, proline => glutamate (module M00970, complete in this genome):
1. L-Proline => (S)-1-Pyrroline-5-carboxylate. L-Proline + Quinone <=> (S)-1-Pyrroline-5-carboxylate + Hydroquinone (R01253, EC 1.5.5.2). Catalysed by RHH-type transcriptional regulator, proline utilization regulon repressor / proline dehydrogenase / delta 1-pyrroline-5-carboxylate dehydrogenase: putA (MAE_52300).
2. (S)-1-Pyrroline-5-carboxylate <=> L-Glutamate 5-semialdehyde. L-Glutamate 5-semialdehyde <=> (S)-1-Pyrroline-5-carboxylate + H2O (R03314). Non-enzymatic.
3. L-Glutamate 5-semialdehyde => L-Glutamate. L-Glutamate 5-semialdehyde + NADP+ + H2O <=> L-Glutamate + NADPH + H+ (R13148, EC 1.2.1.88). Catalysed by RHH-type transcriptional regulator, proline utilization regulon repressor / proline dehydrogenase / delta 1-pyrroline-5-carboxylate dehydrogenase: putA.

Proline metabolism (module M00972, partly present):
1. L-Ornithine <=> L-Glutamate 5-semialdehyde. L-Ornithine + 2-Oxoglutarate <=> L-Glutamate 5-semialdehyde + L-Glutamate (R00667, EC 2.6.1.13). Catalysed by ornithine--oxo-acid transaminase: argD (MAE_31780).
2. L-Glutamate 5-semialdehyde <=> (S)-1-Pyrroline-5-carboxylate. L-Glutamate 5-semialdehyde <=> (S)-1-Pyrroline-5-carboxylate + H2O (R03314). Non-enzymatic.
3. (S)-1-Pyrroline-5-carboxylate <=> L-Proline. L-Proline + NAD+ <=> (S)-1-Pyrroline-5-carboxylate + NADH + H+ (R01248, EC 1.5.1.2). Catalysed by pyrroline-5-carboxylate reductase: proC. Alternatively: Reaction R01251 (proC), as in step 4 of module M00015.
4. L-Proline => (S)-1-Pyrroline-5-carboxylate. Reaction R01253 (putA), as in step 1 of module M00970.

Further reactions:
* N4-Acetylaminobutanal => 4-Acetamidobutanoate. N4-Acetylaminobutanal + NAD+ + H2O <=> 4-Acetamidobutanoate + NADH + H+ (R05050, EC 1.2.1.3). Catalysed by aldehyde dehydrogenase (NAD+): MAE_01980.
* L-Arginine <=> Guanidinoacetate. L-Arginine + Glycine <=> L-Ornithine + Guanidinoacetate (R00565, EC 2.1.4.1). Catalysed by glycine amidinotransferase: MAE_21180.
* L-Arginine => L-Ornithine. L-Arginine + 2 H2O <=> L-Ornithine + CO2 + 2 Ammonia (R13308, EC 3.5.3.27). Catalysed by arginine dihydrolase / ornithine cyclodeaminase: MAE_40150.
* 4-Guanidinobutanamide => 4-Guanidinobutanoate. 4-Guanidinobutanamide + H2O <=> 4-Guanidinobutanoate + Ammonia (R03180, EC 3.5.1.4). Catalysed by amidase: MAE_45950.
* 4-Aminobutanoate => 4-Guanidinobutanoate. L-Arginine + 4-Aminobutanoate <=> L-Ornithine + 4-Guanidinobutanoate (R01989, EC 2.1.4.1). Catalysed by glycine amidinotransferase: MAE_21180.
* 4-Aminobutyraldehyde => 4-Aminobutanoate. 4-Aminobutyraldehyde + NADP+ + H2O <=> 4-Aminobutanoate + NADPH + H+ (R01986, EC 1.2.1.3). Catalysed by aldehyde dehydrogenase (NAD+): MAE_01980.
* 4-Aminobutyraldehyde => 4-Aminobutanoate. 4-Aminobutyraldehyde + NAD+ + H2O <=> 4-Aminobutanoate + NADH + H+ (R02549, EC 1.2.1.3). Catalysed by aldehyde dehydrogenase (NAD+): MAE_01980.
* N1-(3-Aminopropyl)agmatine => Urea + Spermidine. N1-(3-Aminopropyl)agmatine + H2O <=> Spermidine + Urea (R10347, EC 3.5.3.24). Catalysed by N1-aminopropylagmatine ureohydrolase: MAE_47100.
* Creatinine <=> Creatine. Creatinine + H2O <=> Creatine (R01884, EC 3.5.2.10). Catalysed by creatinine amidohydrolase: MAE_52630, MAE_56720.
* Creatinine => N-Methylhydantoin. Creatinine + H2O <=> N-Methylhydantoin + Ammonia (R02922, EC 3.5.4.21). Catalysed by cytosine/creatinine deaminase: MAE_05360.
* N-Methylhydantoin <=> N-Carbamoylsarcosine. ATP + N-Methylhydantoin + 2 H2O <=> ADP + Orthophosphate + N-Carbamoylsarcosine (R03187, EC 3.5.2.14). Catalysed by N-methylhydantoinase B: MAE_28130.
* L-Glutamate 5-semialdehyde => L-Glutamate. L-Glutamate 5-semialdehyde + NAD+ + H2O <=> L-Glutamate + NADH + H+ (R00245, EC 1.2.1.88). Catalysed by RHH-type transcriptional regulator, proline utilization regulon repressor / proline dehydrogenase / delta 1-pyrroline-5-carboxylate dehydrogenase: putA.
* (S)-1-Pyrroline-5-carboxylate => L-Glutamate. (S)-1-Pyrroline-5-carboxylate + NAD+ + 2 H2O <=> L-Glutamate + NADH + H+ (R00707, EC 1.2.1.88). Catalysed by RHH-type transcriptional regulator, proline utilization regulon repressor / proline dehydrogenase / delta 1-pyrroline-5-carboxylate dehydrogenase: putA.
* L-1-Pyrroline-3-hydroxy-5-carboxylate => Hydroxyproline. Hydroxyproline + NAD+ <=> L-1-Pyrroline-3-hydroxy-5-carboxylate + NADH + H+ (R03291, EC 1.5.1.2). Catalysed by pyrroline-5-carboxylate reductase: proC.
* L-1-Pyrroline-3-hydroxy-5-carboxylate => Hydroxyproline. Hydroxyproline + NADP+ <=> L-1-Pyrroline-3-hydroxy-5-carboxylate + NADPH + H+ (R03293, EC 1.5.1.2). Catalysed by pyrroline-5-carboxylate reductase: proC.
* L-4-Hydroxyglutamate semialdehyde => L-erythro-4-Hydroxyglutamate. L-erythro-4-Hydroxyglutamate + NADH + H+ <=> L-4-Hydroxyglutamate semialdehyde + NAD+ + H2O (R05051, EC 1.2.1.88). Catalysed by RHH-type transcriptional regulator, proline utilization regulon repressor / proline dehydrogenase / delta 1-pyrroline-5-carboxylate dehydrogenase: putA.
* L-erythro-4-Hydroxyglutamate => (4R)-4-Hydroxy-2-oxoglutarate. L-erythro-4-Hydroxyglutamate + 2-Oxoglutarate <=> (4R)-4-Hydroxy-2-oxoglutarate + L-Glutamate (R05052, EC 2.6.1.1). Catalysed by aspartate aminotransferase: aspC (MAE_35390).
* L-1-Pyrroline-3-hydroxy-5-carboxylate => L-erythro-4-Hydroxyglutamate. L-1-Pyrroline-3-hydroxy-5-carboxylate + NAD+ + 2 H2O <=> L-erythro-4-Hydroxyglutamate + NADH + H+ (R04444, EC 1.2.1.88). Catalysed by RHH-type transcriptional regulator, proline utilization regulon repressor / proline dehydrogenase / delta 1-pyrroline-5-carboxylate dehydrogenase: putA.
* L-1-Pyrroline-3-hydroxy-5-carboxylate => L-erythro-4-Hydroxyglutamate. L-1-Pyrroline-3-hydroxy-5-carboxylate + NADP+ + 2 H2O <=> L-erythro-4-Hydroxyglutamate + NADPH + H+ (R04445, EC 1.2.1.88). Catalysed by RHH-type transcriptional regulator, proline utilization regulon repressor / proline dehydrogenase / delta 1-pyrroline-5-carboxylate dehydrogenase: putA.
* L-Ornithine <=> L-Proline. L-Ornithine <=> L-Proline + Ammonia (R00671, EC 4.3.1.12). Catalysed by arginine dihydrolase / ornithine cyclodeaminase: MAE_40150.

Modules complete in this genome:
* Polyamine biosynthesis, arginine => agmatine => putrescine => spermidine (M00133)
* Proline biosynthesis, glutamate => proline (M00015)
* Proline degradation, proline => glutamate (M00970)
